Riboflavin/FAD biosynthesis in Nitrosopumilus maritimus SCM1

Genome GCF_000018465.1 (Nitrososphaerota); 8 of 12 orthologous groups present.

- gch3, Archaeal GTP cyclohydrolase III (COG2429; EC 3.5.4.29): NMAR_RS08630 (WP_012215997.1, 251 aa)
- ArfB, 2-amino-5-formylamino-6-ribosylaminopyrimidin-4-one 5'-monophosphate deformylase (COG1402; EC 3.5.1.102): NMAR_RS01165 (WP_012214605.1, 240 aa)
- RibD2, 5-amino-6-(5-phosphoribosylamino)uracil reductase (COG1985; EC 1.1.1.193): NMAR_RS08620 (WP_012215995.1, 218 aa)
- RibB, 3,4-dihydroxy-2-butanone 4-phosphate synthase (COG0108; EC 4.1.99.12): NMAR_RS08640 (WP_012215999.1, 221 aa)
- RibE, 6,7-dimethyl-8-ribityllumazine synthase (COG0054; EC 2.5.1.78): NMAR_RS08635 (WP_012215998.1, 138 aa)
- RibC, Riboflavin synthase (COG0307; EC 2.5.1.9): NMAR_RS08645 (WP_148680235.1, 194 aa)
- RifK, Archaeal riboflavin kinase (COG1339; EC 2.7.1.161): NMAR_RS06965 (WP_012215684.1, 227 aa)
- RibL, FAD synthase (COG0615; EC 2.7.7.2): NMAR_RS06950 (WP_012215681.1, 206 aa)
Not found in this genome: ribA (COG0807), RibD1 (COG0117), RibCA (COG1731), RibF1 (COG0196)
